MapMan bin: RNA processing > RNA modification > tRNA methylation > tRNA guanosine-methyltransferase (TRM3)
Species: Asparagus officinalis
Database: MapMan bin assignment (PLAZA 5.0)
Identifier: 16.5.7.8
Parent bin: RNA processing > RNA modification > tRNA methylation

Genes assigned to this bin (2):
- evm.TU.AsparagusV1_04.3131.V1.1
- evm.TU.AsparagusV1_04.3132.V1.1
